13-LOX and 13-HPL pathway

Organism: Lactuca sativa
Source: Plant Reactome R-LSA-1119618; GO: lipoxygenase pathway (GO:0019372)

Inferred computationally, by protein orthology, from the curated rice pathway; names of forms and residue numbers follow that pathway's proteins.

Part of: Secondary metabolism

Steps (the source gives no order):

1. Lipoxygenase
Equation: LINA + O2 → 13-HPOD
Compartment: cytosol
Where:
  LINA = linoleic acid
  13-HPOD = 13(S)-HPODE

2. O2+linolenate->13-HPOT
Equation: ALA + O2 → 13-HPOT
Compartment: cytosol
Catalysed by: Linoleate 13S-lipoxygenase., linoleate 13S-lipoxygenase activity (EC 1.13.11.12)
Where:
  ALA = alpha-linolenic acid
  13-HPOT = (9Z,11E,13S,15Z)-13-hydroperoxyoctadeca-9,11,15-trienoic acid
  Linoleate 13S-lipoxygenase. = any of Homologues of lipoxygenase protein (LOC_OS03G08220.1), Homologues of lipoxygenase (LOC_OS02G10120.1)
  Homologues of lipoxygenase protein (LOC_OS03G08220.1) = any of gene-LSAT_4X93560, gene-LSAT_4X53121, gene-LSAT_1X38321
  Homologues of lipoxygenase (LOC_OS02G10120.1) = any of gene-LSAT_6X50520, gene-LSAT_1X53600, gene-LSAT_6X49680, gene-LSAT_1X53540, gene-LSAT_6X50680, gene-LSAT_6X49500, gene-LSAT_6X49560, gene-LSAT_6X50720, gene-LSAT_1X66961, gene-LSAT_1X66921
Follows, from another pathway: a phosphatidylcholine+H2O->a 1-acyl-2-lyso-glycerophosphocholine+linolenate (in Jasmonic acid biosynthesis)

Genes (13): gene-LSAT_1X38321, gene-LSAT_1X53540, gene-LSAT_1X53600, gene-LSAT_1X66921, gene-LSAT_1X66961, gene-LSAT_4X53121, gene-LSAT_4X93560, gene-LSAT_6X49500, gene-LSAT_6X49560, gene-LSAT_6X49680, gene-LSAT_6X50520, gene-LSAT_6X50680, gene-LSAT_6X50720